Organism: Tenacibaculum skagerrakense. Proteins placed by automatic annotation (unreviewed entries).

Sub-pathway: glutaryl-CoA from L-lysine
Step 6 of 6: dihydrolipoyllysine-residue succinyltransferase (EC 2.3.1.61). Genes: EV195_107219 (A0A4R2NQT4)
  N(6)-[(R)-dihydrolipoyl]-L-lysyl-[protein] + succinyl-CoA = N(6)-[(R)-S(8)-succinyldihydrolipoyl]-L-lysyl-[protein] + CoA [RHEA:15213]

Pathway: L-lysine degradation via saccharopine pathway (amino-acid degradation) in Tenacibaculum skagerrakense.
